A KEGG organism pathway
Organism: Glaciimonas sp. PAMC28666 (Prokaryotes > Bacteria > Betaproteobacteria > Glaciimonas)
Projected from a reference pathway through KEGG orthologs, so not all of it need apply to this organism.

Reactions:
  Propanoyl-CoA <=> Propenoyl-CoA. Electron-transferring flavoprotein + Propanoyl-CoA <=> Reduced electron-transferring flavoprotein + Propenoyl-CoA (R04432, EC 1.3.8.1). Catalysed by butyryl-CoA dehydrogenase: JQN73_09725, JQN73_16870.
  Propenoyl-CoA <=> 3-Hydroxypropionyl-CoA. 3-Hydroxypropionyl-CoA <=> Propenoyl-CoA + H2O (R03045, EC 4.2.1.17). Catalysed by enoyl-CoA hydratase: JQN73_11845.
  3-Oxopropanoate => Acetyl-CoA. 3-Oxopropanoate + CoA + NAD+ <=> Acetyl-CoA + CO2 + NADH + H+ (R00705, EC 1.2.1.18, 1.2.1.27). Catalysed by malonate-semialdehyde dehydrogenase (acetylating) / methylmalonate-semialdehyde dehydrogenase: JQN73_01360, JQN73_02520, JQN73_10940.
  3-Oxopropanoate => Acetyl-CoA. 3-Oxopropanoate + CoA + NADP+ <=> Acetyl-CoA + CO2 + NADPH + H+ (R00706, EC 1.2.1.18). Catalysed by malonate-semialdehyde dehydrogenase (acetylating) / methylmalonate-semialdehyde dehydrogenase: JQN73_01360, JQN73_02520, JQN73_10940.
  3-Oxopropanoate <=> beta-Alanine. L-Alanine + 3-Oxopropanoate <=> Pyruvate + beta-Alanine (R00907, EC 2.6.1.18). Catalysed by beta-alanine--pyruvate transaminase: JQN73_10935.
  beta-Alanine => Pantothenate. ATP + (R)-Pantoate + beta-Alanine <=> AMP + Diphosphate + Pantothenate (R02473, EC 6.3.2.1). Catalysed by pantoate--beta-alanine ligase: JQN73_13985.
  L-Aspartate => beta-Alanine. L-Aspartate <=> beta-Alanine + CO2 (R00489, EC 4.1.1.11). Catalysed by aspartate 1-decarboxylase: JQN73_13230.
  3-Ureidopropionate <=> beta-Alanine. 3-Ureidopropionate + H2O <=> beta-Alanine + CO2 + Ammonia (R00905, EC 3.5.1.6). Catalysed by beta-ureidopropionase / N-carbamoyl-L-amino-acid hydrolase: JQN73_10975, JQN73_14125.

The pathway described above: beta-Alanine metabolism - Glaciimonas sp. PAMC28666
KEGG pathway glc00410
Class: Metabolism > Metabolism of other amino acids
